# Melanogenesis - Lonchura striata (white-rumped munia)
KEGG pathway lsr04916
Organism: Lonchura striata (white-rumped munia) (Eukaryotes > Animals > Birds > Passeriformes)
Derived from the reference map by orthology, which does not show that the pathway is active here.
Class: Organismal Systems > Endocrine system

Interactions and regulation (reference wiring, genes placed by orthology):
  Key: -> activation, -| inhibition, => induced expression, =| repressed expression, --- binding, -+- dissociation, ..> indirect effect, -/- lost interaction, ... state change.
  GNAS -> ADCY1 group (ADCY1, ADCY2, ADCY5, ADCY6, ADCY7, ADCY8, ADCY9)
  WNT2B group (WNT2B, WNT2, WNT3, WNT3A, WNT4, WNT5A, WNT5B, WNT6, WNT7B, WNT7A, WNT8B, WNT8A, WNT9A, WNT9B, WNT10A, WNT11, WNT16, WNT1, 110480808 [WNT4], 110474380 [WNT11]) -> FZD2 group (FZD2, FZD3, FZD4, FZD8, FZD5, FZD6, FZD1, FZD7, FZD9, FZD10) (phosphorylation)
  FZD2 group -> GNAO1/110470681 [GNAQ] (phosphorylation)
  GNAO1/110470681 [GNAQ] -> DVL1/DVL3 (phosphorylation)
  DVL1/DVL3 -| GSK3B
  GSK3B -| CTNNB1 (phosphorylation)
  CTNNB1 -> TCF7 group (TCF7, TCF7L1, TCF7L2, LEF1)
  TCF7 group => MITF
  PRKACB -> the complex of CREBBP/EP300 + CREB1 group (CREB1, CREB3L1, CREB3L3, CREB3L2, CREB3) (phosphorylation)
  the complex of CREBBP/EP300 + CREB1 group => MITF
  KITLG -> KIT
  KIT -> HRAS/KRAS/NRAS
  HRAS/KRAS/NRAS -> RAF1
  RAF1 -> MAP2K1/MAP2K2 (phosphorylation)
  MAP2K1/MAP2K2 -> MAPK1 (phosphorylation)
  MAPK1 -> MITF (phosphorylation)
  MITF => TYR; TYRP1; DCT
  EDN1 -> EDNRB/110477964 [EDNRB]
  EDNRB/110477964 [EDNRB] -> GNAO1 group (GNAO1, GNAI3, GNAI1, GNAI2)
  GNAO1 group -> PLCB4/PLCB1/PLCB2
  PLCB4/PLCB1/PLCB2 is linked to CALM1 group (CALM1, CALML4, CALM2, 110470958 [CALM]) via Calcium cation
  PLCB4/PLCB1/PLCB2 is linked to PRKCA/PRKCB via Diacylglycerol
  CALM1 group -> CAMK2D group (CAMK2D, CAMK2B, CAMK2G, CAMK2A)
  PRKCA/PRKCB ..> PRKACB
  PRKCB -> TYR (phosphorylation)

Genes:
  POMC (110477401): pro-opiomelanocortin [K05228]
  ASIP (110475928): agouti-signaling protein [K08725]
  GNAS (110483601): guanine nucleotide-binding protein G(s) subunit alpha isoform X1 [K04632]
  ADCY1 (110477391): adenylate cyclase type 1 [K08041; EC 4.6.1.1]
  ADCY2 (110479527): adenylate cyclase type 2 [K08042; EC 4.6.1.1]
  ADCY5 (110468293): adenylate cyclase type 5 [K08045; EC 4.6.1.1]
  ADCY6 (110480398): adenylate cyclase type 6 [K08046; EC 4.6.1.1]
  ADCY7 (110473537): adenylate cyclase type 7 [K08047; EC 4.6.1.1]
  ADCY8 (110476995): adenylate cyclase type 8 isoform X1 [K08048; EC 4.6.1.1]
  ADCY9 (110476108): adenylate cyclase type 9 isoform X1 [K08049; EC 4.6.1.1]
  PRKACB (110468859): cAMP-dependent protein kinase catalytic subunit beta isoform X1 [K04345; EC 2.7.11.11]
  CREB1 (110475023): cyclic AMP-responsive element-binding protein 1 isoform X1 [K05870]
  CREB3L1 (110472078): cyclic AMP-responsive element-binding protein 3-like protein 1 isoform X1 [K09048]
  CREB3L3 (110478465): cyclic AMP-responsive element-binding protein 3-like protein 3 [K09048]
  CREB3L2 (110482629): cyclic AMP-responsive element-binding protein 3-like protein 2 isoform X1 [K09048]
  CREB3 (110484175): cyclic AMP-responsive element-binding protein 3 [K09048]
  CREBBP (110476109): CREB-binding protein isoform X1 [K04498; EC 2.3.1.48]
  EP300 (110483149): histone acetyltransferase p300 [K04498; EC 2.3.1.48]
  MITF (110481903): microphthalmia-associated transcription factor isoform X1 [K09455]
  WNT1 (110480394): proto-oncogene Wnt-1 [K03209]
  WNT2B (110475395): protein Wnt-2b [K00182]
  WNT2 (110483525): protein Wnt-2 [K00182]
  WNT3 (110475618): LOW QUALITY PROTEIN: proto-oncogene Wnt-3 [K00312]
  WNT3A (110475709): protein Wnt-3a [K00312]
  WNT4 (110472242): protein Wnt-4 [K00408]
  110480808: LOW QUALITY PROTEIN: protein Wnt-4-like [K00408]
  WNT5A (110472531): protein Wnt-5a [K00444]
  WNT5B (110472984): protein Wnt-5b [K00444]
  WNT6 (110468403): protein Wnt-6 [K00445]
  WNT7B (110470371): protein Wnt-7b isoform X1 [K00572]
  WNT7A (110479430): protein Wnt-7a [K00572]
  WNT8B (110480021): protein Wnt-8b [K00714]
  WNT8A (110482746): protein Wnt-8a [K00714]
  WNT9A (110475711): protein Wnt-9a [K01064]
  WNT9B (110482329): protein Wnt-9b [K01064]
  WNT10A (110468404): protein Wnt-10a [K01357]
  WNT11 (110471642): protein Wnt-11 isoform X1 [K01384]
  110474380: protein Wnt-11b [K01384]
  WNT16 (110483518): protein Wnt-16 [K01558]
  FZD1 (110482425): frizzled-1 [K02432]
  FZD7 (110484593): frizzled-7 [K02432]
  FZD2 (110475615): frizzled-2 [K02235]
  FZD3 (110480679): frizzled-3 [K02329]
  FZD4 (110478391): frizzled-4 [K02354]
  FZD8 (110477294): frizzled-8 [K02375]
  FZD5 (110484582): frizzled-5 [K02375]
  FZD6 (110479283): frizzled-6 [K02376]
  FZD9 (110475897): frizzled-9 [K02842]
  FZD10 (110478430): frizzled-10 [K02842]
  GNAO1 (110473008): guanine nucleotide-binding protein G(o) subunit alpha isoform X1 [K04534]
  110470681: guanine nucleotide-binding protein G(q) subunit alpha [K04634]
  DVL1 (110470338): segment polarity protein dishevelled homolog DVL-1 [K02353]
  DVL3 (110477924): segment polarity protein dishevelled homolog DVL-3 isoform X1 [K02353]
  GSK3B (110480689): glycogen synthase kinase-3 beta isoform X1 [K03083; EC 2.7.11.26]
  CTNNB1 (110475943): catenin beta-1 [K02105]
  TCF7 (110481074): transcription factor 7 isoform X1 [K02620]
  TCF7L1 (110478270): LOW QUALITY PROTEIN: transcription factor 7-like 1 [K04490]
  TCF7L2 (110468252): transcription factor 7-like 2 isoform X3 [K04491]
  LEF1 (110468005): lymphoid enhancer-binding factor 1 isoform X1 [K04492]
  KITLG (110469367): kit ligand isoform X1 [K05461]
  KIT (110470402): mast/stem cell growth factor receptor Kit [K05091; EC 2.7.10.1]
  HRAS (110484448): GTPase HRas [K02833]
  KRAS (110474885): GTPase KRas isoform X1 [K07827]
  NRAS (110473049): GTPase NRas [K07828]
  RAF1 (110470647): RAF proto-oncogene serine/threonine-protein kinase isoform X1 [K04366; EC 2.7.11.1]
  MAP2K1 (110482957): dual specificity mitogen-activated protein kinase kinase 1 [K04368; EC 2.7.12.2]
  MAP2K2 (110478470): dual specificity mitogen-activated protein kinase kinase 2 [K04369; EC 2.7.12.2]
  MAPK1 (110481332): mitogen-activated protein kinase 1 [K04371; EC 2.7.11.24]
  TYR (110478390): tyrosinase [K00505; EC 1.14.18.1]
  TYRP1 (110468040): 5,6-dihydroxyindole-2-carboxylic acid oxidase [K00506; EC 1.14.18.-]
  DCT (110470581): L-dopachrome tautomerase [K01827; EC 5.3.3.12]
  EDN1 (110473713): endothelin-1 [K16366]
  110477964: endothelin receptor type B [K04198]
  EDNRB (110480230): endothelin receptor type B [K04198]
  GNAI3 (110469148): guanine nucleotide-binding protein G(i) subunit alpha-3 [K04630]
  GNAI1 (110469766): guanine nucleotide-binding protein G(i) subunit alpha-1 [K04630]
  GNAI2 (110472079): guanine nucleotide-binding protein G(i) subunit alpha-2 [K04630]
  PLCB4 (110475845): 1-phosphatidylinositol 4,5-bisphosphate phosphodiesterase beta-4 isoform X1 [K05858; EC 3.1.4.11]
  PLCB1 (110475847): 1-phosphatidylinositol 4,5-bisphosphate phosphodiesterase beta-1 isoform X1 [K05858; EC 3.1.4.11]
  PLCB2 (110484995): 1-phosphatidylinositol 4,5-bisphosphate phosphodiesterase beta-2 [K05858; EC 3.1.4.11]
  110470958: calmodulin, striated muscle [K02183]
  CALM1 (110471359): calmodulin-1 isoform X1 [K02183]
  CALML4 (110480142): calmodulin-like protein 4 [K02183]
  CALM2 (110482822): calmodulin-2 [K02183]
  CAMK2D (110471178): calcium/calmodulin-dependent protein kinase type II subunit delta isoform X1 [K04515; EC 2.7.11.17]
  CAMK2B (110478273): calcium/calmodulin-dependent protein kinase type II subunit beta [K04515; EC 2.7.11.17]
  CAMK2G (110480733): calcium/calmodulin-dependent protein kinase type II subunit gamma isoform X2 [K04515; EC 2.7.11.17]
  CAMK2A (110482768): calcium/calmodulin-dependent protein kinase type II subunit alpha [K04515; EC 2.7.11.17]
  PRKCA (110474104): protein kinase C alpha type isoform X1 [K02677; EC 2.7.11.13]
  PRKCB (110479547): protein kinase C beta type isoform X1 [K19662; EC 2.7.11.13]
